# Basal transcription factors - Halobaculum sp. CBA1158
KEGG pathway hacb03022
Organism: Halobaculum sp. CBA1158 (Prokaryotes > Archaea > Methanobacteriota > Halobaculum)
Derived from the reference map by orthology, which does not show that the pathway is active here.
Class: Genetic Information Processing > Transcription

Genes:
- Hbl1158_02160: transcription initiation factor IIB family protein [K03124]
- Hbl1158_02355: transcription initiation factor IIB [K03124]
- Hbl1158_05800: transcription initiation factor IIB [K03124]
- Hbl1158_07905: transcription initiation factor IIB [K03124]
- Hbl1158_08945: transcription initiation factor IIB [K03124]
- Hbl1158_12025: transcription initiation factor IIB [K03124]
- Hbl1158_16220: transcription initiation factor IIB family protein [K03124]
- Hbl1158_16715: transcription initiation factor IIB 2 [K03124]
- Hbl1158_01000: TATA-box-binding protein [K03120]
- Hbl1158_09175: TATA-box-binding protein [K03120]
- Hbl1158_16835: TATA-box-binding protein [K03120]
- Hbl1158_11330: transcription factor [K03136]
- Hbl1158_03310: DEAD/DEAH box helicase [K10843; EC 5.6.2.4]
- Hbl1158_09185: DEAD/DEAH box helicase family protein [K10843; EC 5.6.2.4]
- Hbl1158_01755: ATP-dependent DNA helicase [K10844; EC 5.6.2.3]
- Hbl1158_11295: ATP-dependent DNA helicase [K10844; EC 5.6.2.3]
